Methionine Metabolism in Clostridium estertheticum subsp estertheticum DSM 8809
Subsystem of EMBL GEMs Clostridium estertheticum subsp estertheticum DSM 8809, a genome-scale metabolic model of Clostridium estertheticum subsp estertheticum DSM 8809. It holds 19 reactions and 17 genes.
The model file names no subsystems; reactions are grouped by the subsystem or pathway that their identifiers have in BiGG, VMH, KEGG or MetaCyc, so a group may be only a fragment of its pathway.

- Acetyl-CoA + L-Homoserine <=> CoA + O Acetyl L homoserine in the cytosol. Homoserine O trans acetylase (EC 2.3.1.31), encoded by metA [WP_071611760_1] or LL032_RS02980 [WP_071611761_1].
- Hydrogen sulfide + O Acetyl L homoserine => Acetate + H+ + L-Homocysteine in the cytosol. O acetylhomoserine  thiol  lyase (EC 2.5.1.49), encoded by LL032_RS02980 [WP_071611761_1].
- L-Homocysteine + L-Serine => L-Cystathionine + H2O in the cytosol. Cystathionine beta synthase (EC 4.2.1.22), encoded by LL032_RS02960 [WP_071611765_1] or WP_084647587.1.
- L-Cystathionine + H2O => 2-Oxobutanoate + L-Cysteine + Ammonium in the cytosol. Cystathionine g lyase (EC 4.4.1.1), encoded by LL032_RS04635 [WP_071614849_1].
- L-Cystathionine + H2O => L-Homocysteine + Ammonium + Pyruvate in the cytosol. Cystathionine b-lyase (EC 4.4.1.8), encoded by LL032_RS10085 [WP_071614554_1] or LL032_RS04635 [WP_071614849_1].
- S-Adenosyl-L-methionine + L-Homocysteine => S-Adenosyl-L-homocysteine + H+ + L-Methionine in the cytosol. Homocysteine S-methyltransferase (EC 2.1.1.10), encoded by mmuM [WP_071611399_1] or LL032_RS12590 [WP_071614118_1].
- S-Adenosyl-L-homocysteine + H2O => Adenine + S-Ribosyl-L-homocysteine in the cytosol. S-adenosylhomocysteine nucleosidase (EC 3.2.2.9), encoded by LL032_RS16760 [WP_071613399_1].
- S-Ribosyl-L-homocysteine => 4,5-dihydroxy-2,3-pentanedione + L-Homocysteine in the cytosol. S-ribosylhomocysteine cleavage enzyme (EC 4.4.1.21), encoded by LL032_RS21725 [WP_071612458_1].
- 4,5-dihydroxy-2,3-pentanedione => H2O + 4-hydroxy-5-methyl-3(2H)-furanone in the cytosol. 4,5-dihydroxy-2,3-pentanedione cyclization (spontaneous), spontaneous (no gene).
- 5-Methyltetrahydrofolate + L-Homocysteine => H+ + L-Methionine + 5,6,7,8-Tetrahydrofolate in the cytosol. Methionine synthase (EC 2.1.1.13), encoded by LL032_RS01070 [WP_071612110_1] or LL032_RS00695 [WP_071612176_1] or glmS [WP_071612307_1].
- ATP + H2O + L-Methionine => S-Adenosyl-L-methionine + Phosphate + Diphosphate in the cytosol. Methionine adenosyltransferase (EC 2.5.1.6), encoded by metK [WP_071614815_1].
- S-Adenosyl-L-methionine + Cytosine <=> S-Adenosyl-L-homocysteine + H+ + 5-Methylcytosine in the cytosol. Cytosine 5 methyltransferase (EC 2.1.1.37), no gene assigned.
- Hydrogen peroxide + L-Methionine => H2O + L-Methionine Sulfoxide in the cytosol. Methionine oxidation (spontaneous), spontaneous (no gene).
- L-Methionine Sulfoxide + Reduced thioredoxin => H2O + L-Methionine + Oxidized thioredoxin in the cytosol. L-methionine-S-oxide reductase (EC 1.8.4.14), encoded by msrB [WP_071612683_1] or msrA [WP_071613188_1] or (msrA [WP_071613188_1] and trxA [WP_071614595_1]).
- Hydrogen peroxide + L-Methionine => H2O + L-methionine-R-sulfoxide in the cytosol. Methionine oxidation 2 (spontaneous), spontaneous (no gene).
- L-methionine-R-sulfoxide + Reduced thioredoxin => H2O + L-Methionine + Oxidized thioredoxin in the cytosol. L-methionine-R-sulfoxide reductase (EC 1.8.4.14), encoded by msrB [WP_071612683_1].
- 5-Methyltetrahydrofolate + L-Homocysteine => L-Methionine + 5,6,7,8-Tetrahydrofolate in the cytosol. METS (EC 2.1.1.13), encoded by glmS [WP_071612307_1].
- L-Homoserine + Succinyl-CoA => CoA + O-Succinyl-L-homoserine in the cytosol. Homoserine O-succinyltransferase (EC 2.3.1.46), encoded by metA [WP_071611760_1].
- Hydrogen sulfide + O-Succinyl-L-homoserine => H+ + L-Homocysteine + Succinate in the cytosol. O-succinylhomoserine lyase (H2S) (EC 2.5.1.48), encoded by LL032_RS02980 [WP_071611761_1].